Organism: Digitaria exilis
Source: MapMan bin assignment (PLAZA 5.0)

Genes assigned to this bin (9):
Dexi7A01G0023610, Dexi7B01G0024240, Dexi9A01G0002830, Dexi9A01G0030050, Dexi9B01G0002550, Dexi9B01G0027230, Dexi9B01G0028950, DexiUA01G0002860, DexiUA01G0019670

MapMan bin: Protein modification > phosphorylation > TKL protein kinase superfamily > receptor-like protein kinase (RLCK-XII)
Identifier: 18.4.1.42
Parent bin: Protein modification > phosphorylation > TKL protein kinase superfamily
